Pathway: Quorum sensing - Rossellomorea marisflavi
KEGG pathway rmf02024
Organism: Rossellomorea marisflavi (Prokaryotes > Bacteria > Bacilli > Rossellomorea)
Genes are placed on KEGG's reference pathway by orthology. The organism may not use every step.
Class: Cellular Processes > Cellular community - prokaryotes

## Interactions and regulation (reference wiring, genes placed by orthology)
D5E69_03590 [agrC] activates D5E69_03595 [agrA] by phosphorylation.
D5E69_03595 [agrA] induces expression of D5E69_03595 [agrA] and D5E69_03590 [agrC].
D5E69_16960 [luxS] is linked to R-THMF (relation type not given).
D5E69_21080 [spo0F] activates spo0A by phosphorylation.
D5E69_15700 [spo0B] activates spo0A by phosphorylation.

## Genes
D5E69_16960: S-ribosylhomocysteine lyase [K07173; EC 4.4.1.21]
hfq (D5E69_10700): RNA chaperone Hfq [K03666]
hfq (D5E69_22755): RNA chaperone Hfq [K03666]
trpE (D5E69_12695): anthranilate synthase component I [K01657; EC 4.1.3.27]
D5E69_12690: aminodeoxychorismate/anthranilate synthase component II [K01658; EC 4.1.3.27]
D5E69_18435: glutamate decarboxylase [K01580; EC 4.1.1.15]
D5E69_01510: ABC transporter substrate-binding protein [K02055]
D5E69_02745: extracellular solute-binding protein [K02055]
D5E69_01520: ABC transporter permease subunit [K02053]
D5E69_02760: ABC transporter permease subunit [K02053]
D5E69_01515: ABC transporter permease subunit [K02054]
D5E69_02755: ABC transporter permease subunit [K02054]
D5E69_02765: ATP-binding cassette domain-containing protein [K02052]
D5E69_14705: ABC transporter substrate-binding protein [K01999]
D5E69_14690: branched-chain amino acid ABC transporter permease [K01997]
D5E69_14685: branched-chain amino acid ABC transporter permease [K01998]
D5E69_14700: ATP-binding cassette domain-containing protein [K01995]
D5E69_14695: ATP-binding cassette domain-containing protein [K01996]
D5E69_08275: long-chain-fatty-acid--CoA ligase [K01897; EC 6.2.1.3]
D5E69_16080: AMP-binding protein [K01897; EC 6.2.1.3]
ribD (D5E69_12760): bifunctional diaminohydroxyphosphoribosylaminopyrimidine deaminase/5-amino-6-(5-phosphoribosylamino)uracil reductase RibD [K11752; EC 3.5.4.26, 1.1.1.193]
D5E69_06920: EamA-like transporter family protein [K09936]
D5E69_06925: EamA-like transporter family protein [K09936]
D5E69_03590: GHKL domain-containing protein [K07706; EC 2.7.13.3]
D5E69_03595: response regulator [K07707]
D5E69_08625: peptide ABC transporter substrate-binding protein [K15580]
D5E69_22225: peptide ABC transporter substrate-binding protein [K15580]
D5E69_08630: ABC transporter permease subunit [K15581]
D5E69_22245: ABC transporter permease subunit [K15581]
D5E69_08635: ABC transporter permease subunit [K15582]
D5E69_22240: ABC transporter permease subunit [K15582]
D5E69_08640: ATP-binding cassette domain-containing protein [K15583]
D5E69_22235: ATP-binding cassette domain-containing protein [K15583]
D5E69_08645: ATP-binding cassette domain-containing protein [K10823]
D5E69_22230: ATP-binding cassette domain-containing protein [K10823]
D5E69_18115: hypothetical protein [K02035]
D5E69_19010: glutathione ABC transporter substrate-binding protein [K02035]
D5E69_20045: ABC transporter substrate-binding protein [K02035]
D5E69_07450: ABC transporter substrate-binding protein [K02035]
D5E69_01870: ABC transporter permease subunit [K02033]
D5E69_03850: ABC transporter permease subunit [K02033]
D5E69_05250: ABC transporter permease subunit [K02033]
D5E69_07155: ABC transporter permease subunit [K02033]
D5E69_07455: ABC transporter permease subunit [K02033]
D5E69_18105: ABC transporter permease subunit [K02033]
D5E69_18310: ABC transporter permease subunit [K02033]
D5E69_18450: hypothetical protein [K02033]
D5E69_19020: ABC transporter permease subunit [K02033]
D5E69_20040: ABC transporter permease subunit [K02033]
D5E69_01390: ABC transporter permease subunit [K02034]
D5E69_01875: peptide ABC transporter permease [K02034]
D5E69_03845: ABC transporter permease subunit [K02034]
D5E69_05255: ABC transporter permease subunit [K02034]
D5E69_07160: ABC transporter permease subunit [K02034]
D5E69_07460: ABC transporter permease subunit [K02034]
D5E69_18315: ABC transporter permease subunit [K02034]
D5E69_19015: ABC transporter permease subunit [K02034]
D5E69_20035: ABC transporter permease subunit [K02034]
D5E69_07440: ATP-binding cassette domain-containing protein [K02031]
D5E69_18100: dipeptide ABC transporter ATP-binding protein [K02031]
D5E69_19005: ATP-binding cassette domain-containing protein [K02031]
D5E69_20030: ATP-binding cassette domain-containing protein [K02031]
D5E69_19000: dipeptide ABC transporter ATP-binding protein [K02032]
D5E69_07445: dipeptide ABC transporter ATP-binding protein [K02032]
D5E69_20025: ATP-binding cassette domain-containing protein [K02032]
yidC (D5E69_22575): YidC family membrane integrase SpoIIIJ [K03217]
D5E69_08330: transcriptional regulator [K02250]
D5E69_19610: hypothetical protein [K02250]
secDF (D5E69_15585): protein translocase subunit SecDF [K12257]
secE (D5E69_00660): preprotein translocase subunit SecE [K03073]
secG (D5E69_18595): preprotein translocase subunit SecG [K03075]
secY (D5E69_00835): preprotein translocase subunit SecY [K03076]
yajC (D5E69_15610): preprotein translocase subunit YajC [K03210]
secA (D5E69_19175): preprotein translocase subunit SecA [K03070; EC 7.4.2.8]
ftsY (D5E69_09995): signal recognition particle-docking protein FtsY [K03110]
D5E69_10005: signal recognition particle protein [K03106; EC 3.6.5.4]
D5E69_20470: response regulator [K07692]
D5E69_21080: response regulator [K02490]
D5E69_15700: sporulation protein [K06375; EC 2.7.-.-]
spo0A (D5E69_14385): sporulation transcription factor Spo0A [K07699]
D5E69_12245: helix-turn-helix domain-containing protein [K20480]
